MapMan bin: Protein translocation > peroxisome > importomer translocation system
Species: Magnolia biondii
Database: MapMan bin assignment (PLAZA 5.0)
Identifier: 23.4.1
Parent bin: Protein translocation > peroxisome
Child terms with annotated genes: Protein translocation > peroxisome > importomer translocation system > cargo-receptor system (4); Protein translocation > peroxisome > importomer translocation system > cargo-receptor docking complex (4); Protein translocation > peroxisome > importomer translocation system > receptor monoubiquitination system (4); Protein translocation > peroxisome > importomer translocation system > receptor polyubiquitination system (2); Protein translocation > peroxisome > importomer translocation system > receptor export system (2)

Protein translocation > peroxisome > importomer translocation system > cargo-receptor system (4):
MBI05_g10770_MAGBIO MBI07_g43934_MAGBIO MBI16_g15538_MAGBIO MBI16_g15539_MAGBIO

Protein translocation > peroxisome > importomer translocation system > cargo-receptor docking complex (4):
MBI05_g08791_MAGBIO, MBI18_g24478_MAGBIO, MBI10_g41915_MAGBIO, MBI02_g24302_MAGBIO

Protein translocation > peroxisome > importomer translocation system > receptor monoubiquitination system (4):
MBI01_g30747_MAGBIO MBI03_g22259_MAGBIO MBI06_g15670_MAGBIO MBI07_g12932_MAGBIO

Protein translocation > peroxisome > importomer translocation system > receptor polyubiquitination system (2):
- MBI19_g11845_MAGBIO
- MBI04_g14938_MAGBIO

Protein translocation > peroxisome > importomer translocation system > receptor export system (2):
MBI01_g11418_MAGBIO, MBI13_g31573_MAGBIO
